# Multi-process regulation > G-protein-dependent signalling > G-protein coupled receptor (GPCR)

Organism: Durio zibethinus
Source: MapMan bin assignment (PLAZA 5.0)

Genes assigned to this bin (1):
- Duzib151G0955

Identifier: 27.9.1
Parent bin: Multi-process regulation > G-protein-dependent signalling
